Organism: Digitaria exilis
Source: MapMan bin assignment (PLAZA 5.0)

Genes assigned to this bin (1):
- Dexi3B01G0029340

MapMan bin: Protein homeostasis > ubiquitin-proteasome system > ubiquitin-fold protein deconjugation > UFM deconjugation > UFM1-specific protease
Identifier: 19.2.3.4.1
Parent bin: Protein homeostasis > ubiquitin-proteasome system > ubiquitin-fold protein deconjugation > UFM deconjugation
